Threonine and Lysine Metabolism in Knoellia flava TL1
Subsystem of EMBL GEMs Knoellia flava TL1, a genome-scale metabolic model of Knoellia flava TL1. It holds 13 reactions and 17 genes.
The model file names no subsystems; reactions are grouped by the subsystem or pathway that their identifiers have in BiGG, VMH, KEGG or MetaCyc, so a group may be only a fragment of its pathway.

1. Aspartate kinase (ASPK), EC 2.7.2.4
   L-Aspartate + ATP ⇌ 4-Phospho-L-aspartate + ADP  (cytosol)
   Genes: WP_035949016.1

2. Aspartate-semialdehyde dehydrogenase (ASAD), EC 1.2.1.11
   L-Aspartate 4-semialdehyde + NADP+ + Phosphate ⇌ 4-Phospho-L-aspartate + H+ + NADPH  (cytosol)
   Genes: WP_035946159.1

3. L-allo-threonine dehydrogenase (ATHRDHr), EC 1.1.1.381
   L-Allo-threonine + NADP+ ⇌ L-2-Amino-3-oxobutanoate + H+ + NADPH  (cytosol)
   Genes: WP_035945324.1

4. Homoserine dehydrogenase (NADPH) (HSDy), EC 1.1.1.3
   L-Homoserine + NADP+ ⇌ L-Aspartate 4-semialdehyde + H+ + NADPH  (cytosol)
   Genes: WP_035947882.1

5. Dihydrodipicolinate synthase (DHDPS)
   L-Aspartate 4-semialdehyde + Pyruvate → 2,3-Dihydrodipicolinate + H+ + 2 H2O  (cytosol)
   Genes: WP_035950147.1

6. Dihydrodipicolinate reductase (NADPH) (DHDPRy), EC 1.3.1.26
   2,3-Dihydrodipicolinate + H+ + NADPH → NADP+ + 2,3,4,5-Tetrahydrodipicolinate  (cytosol)
   Genes: WP_035950127.1

7. Tetrahydrodipicolinate succinylase (THDPS), EC 2.3.1.117
   H2O + Succinyl-CoA + 2,3,4,5-Tetrahydrodipicolinate → CoA + N-Succinyl-2-L-amino-6-oxoheptanedioate  (cytosol)
   Genes: WP_035947094.1 or WP_052116942.1

8. Succinyldiaminopimelate transaminase (SDPTA), EC 2.6.1.17
   2-Oxoglutarate + N-Succinyl-LL-2,6-diaminoheptanedioate ⇌ L-Glutamate + N-Succinyl-2-L-amino-6-oxoheptanedioate  (cytosol)
   Genes: WP_035946508.1 or WP_035947090.1

9. Homoserine kinase (HSK), EC 2.7.1.39
   ATP + L-Homoserine → ADP + H+ + O-Phospho-L-homoserine  (cytosol)
   Genes: WP_035947864.1

10. Threonine synthase (THRS), EC 4.2.3.1
   H2O + O-Phospho-L-homoserine → Phosphate + L-Threonine  (cytosol)
   Genes: WP_035947862.1

11. Succinyl-diaminopimelate desuccinylase (SDPDS), EC 3.5.1.18
   H2O + N-Succinyl-LL-2,6-diaminoheptanedioate → LL-2,6-Diaminoheptanedioate + Succinate  (cytosol)
   Genes: WP_035947095.1 or WP_035947652.1 or WP_035948373.1

12. Diaminopimelate epimerase (DAPE), EC 5.1.1.7
   LL-2,6-Diaminoheptanedioate ⇌ Meso-2,6-Diaminoheptanedioate  (cytosol)
   Genes: WP_035950214.1

13. Diaminopimelate decarboxylase (DAPDC), EC 4.1.1.20
   Meso-2,6-Diaminoheptanedioate + H+ → CO2 + L-Lysine  (cytosol)
   Genes: WP_035947860.1

Genes: WP_035946159.1, WP_035949016.1, WP_035945324.1, WP_035947860.1, WP_035950214.1, WP_035950127.1, WP_035950147.1, WP_035947882.1, WP_035947864.1, WP_035947095.1, WP_035947652.1, WP_035948373.1, WP_035946508.1, WP_035947090.1, WP_035947094.1, WP_052116942.1, WP_035947862.1